A KEGG organism pathway
Organism: Dolosigranulum savutiense (Prokaryotes > Bacteria > Bacilli > Dolosigranulum)
Projected from a reference pathway through KEGG orthologs, so not all of it need apply to this organism.
Only part of this genome's gene assignments is listed here.

Reactions:
* di-trans,poly-cis-Undecaprenyl diphosphate => di-trans,poly-cis-Undecaprenyl phosphate. di-trans,poly-cis-Undecaprenyl diphosphate + H2O <=> di-trans,poly-cis-Undecaprenyl phosphate + Orthophosphate (R05627, EC 3.6.1.27). Catalysed by undecaprenyl-diphosphatase: VUQ06_01590.
* UDP-D-glucose + 1,2-Diacyl-sn-glycerol => alpha-Glc-DAG. UDP-D-glucose + 1,2-Diacyl-sn-glycerol <=> UDP + alpha-Glc-DAG (R12902, EC 2.4.1.337). Catalysed by 1,2-diacylglycerol 3-alpha-glucosyltransferase: VUQ06_04635.

This pathway is Teichoic acid biosynthesis - Dolosigranulum savutiense.
KEGG pathway dst00552
Class: Metabolism > Glycan biosynthesis and metabolism
